Organism: Drechmeria coniospora. Proteins placed by automatic annotation (unreviewed entries).

Sub-pathway: acetoacetate and fumarate from L-phenylalanine
Step 6 of 6: fumarylacetoacetase (EC 3.7.1.2). Genes: DCS_06213 (A0A151GAX8)
  4-fumarylacetoacetate + H2O = acetoacetate + fumarate + H(+) [RHEA:10244]

Not placed at a step:
Other members. Genes: DCS_07228 (A0A151GDU5), DCS_07753 (A0A151GFB8), DCS_04884 (A0A151GLG5)

Pathway: L-phenylalanine degradation (amino-acid degradation) in Drechmeria coniospora.
